# Cellular respiration > oxidative phosphorylation > NADH dehydrogenase complex > module P (proton translocation) > component ND4/NQO13

Organism: Daucus carota
Source: MapMan bin assignment (PLAZA 5.0)

Genes assigned to this bin (1):
- DCAR_032432

Identifier: 2.4.1.3.4
Parent bin: Cellular respiration > oxidative phosphorylation > NADH dehydrogenase complex > module P (proton translocation)
